Butanoate metabolism - Myotis lucifugus (little brown bat)
KEGG pathway mlf00650
Organism: Myotis lucifugus (little brown bat) (Eukaryotes > Animals > Mammals > Chiroptera)
Genes are placed on KEGG's reference pathway by orthology. The organism may not use every step.
Class: Metabolism > Carbohydrate metabolism

GABA (gamma-Aminobutyrate) shunt (module M00027, complete in this genome)
Step 1: L-Glutamate => 4-Aminobutanoate. L-Glutamate <=> 4-Aminobutanoate + CO2 (R00261, EC 4.1.1.15). Catalysed by glutamate decarboxylase: GAD1 (102434026), GAD2 (102443023).
Step 2: 4-Aminobutanoate <=> Succinate semialdehyde. 4-Aminobutanoate + 2-Oxoglutarate <=> Succinate semialdehyde + L-Glutamate (R01648, EC 2.6.1.19). Catalysed by 4-aminobutyrate aminotransferase / (S)-3-amino-2-methylpropionate transaminase: ABAT (102435020).
Step 3: Succinate semialdehyde => Succinate. Succinate semialdehyde + NAD+ + H2O <=> Succinate + NADH + H+ (R00713, EC 1.2.1.24). Catalysed by succinate-semialdehyde dehydrogenase: ALDH5A1 (102438988).

Ketone body biosynthesis, acetyl-CoA => acetoacetate/3-hydroxybutyrate/acetone (module M00088, partly present)
Step 1: Acetyl-CoA <=> Acetoacetyl-CoA. 2 Acetyl-CoA <=> CoA + Acetoacetyl-CoA (R00238, EC 2.3.1.9). Catalysed by acetyl-CoA C-acetyltransferase: ACAT2 (102422045), ACAT1 (102439816).
Step 2: Acetoacetyl-CoA + Acetyl-CoA => (S)-3-Hydroxy-3-methylglutaryl-CoA. (S)-3-Hydroxy-3-methylglutaryl-CoA + CoA <=> Acetyl-CoA + H2O + Acetoacetyl-CoA (R01978, EC 2.3.3.10). Catalysed by hydroxymethylglutaryl-CoA synthase: HMGCS1 (102436998), HMGCS2 (102429320).
Step 3: (S)-3-Hydroxy-3-methylglutaryl-CoA => Acetoacetate + Acetyl-CoA. (S)-3-Hydroxy-3-methylglutaryl-CoA <=> Acetyl-CoA + Acetoacetate (R01360, EC 4.1.3.4). Catalysed by hydroxymethylglutaryl-CoA lyase: HMGCL (102421588), HMGCLL1 (102433053).
Step 4: Acetoacetate <=> (R)-3-Hydroxybutanoate. (R)-3-Hydroxybutanoate + NAD+ <=> Acetoacetate + NADH + H+ (R01361, EC 1.1.1.30). Catalysed by 3-hydroxybutyrate dehydrogenase: BDH1 (102439610).
Step 5: From the product of step 3: Acetoacetate => Acetone. Reaction R01366. No gene is listed for this step.

Further reactions
Acetoacetate <=> Acetoacetyl-CoA. Succinyl-CoA + Acetoacetate <=> Succinate + Acetoacetyl-CoA (R00410, EC 2.8.3.5). Catalysed by 3-oxoacid CoA-transferase: OXCT1 (102419822).
Butanoyl-CoA => Crotonoyl-CoA. Butanoyl-CoA + FAD <=> FADH2 + Crotonoyl-CoA (R01175, EC 1.3.8.1). Catalysed by butyryl-CoA dehydrogenase: ACADS (102422902).
Butanoic acid => Butanoyl-CoA. ATP + Butanoic acid + CoA <=> AMP + Diphosphate + Butanoyl-CoA (R01176, EC 6.2.1.2). Catalysed by medium-chain acyl-CoA synthetase: 102417459, ACSM3 (102441161), ACSM2B (102440336); medium-chain acyl-CoA ligase / lipoate-activating enzyme: 102425858, 102421623, 102433003, 102433316.
Crotonoyl-CoA <=> (S)-3-Hydroxybutanoyl-CoA. (S)-3-Hydroxybutanoyl-CoA <=> Crotonoyl-CoA + H2O (R03026, EC 4.2.1.17). Catalysed by enoyl-CoA hydratase: ECHS1 (102426007); enoyl-CoA hydratase / 3-hydroxyacyl-CoA dehydrogenase / 3,2-trans-enoyl-CoA isomerase: EHHADH (102438879); enoyl-CoA hydratase / long-chain 3-hydroxyacyl-CoA dehydrogenase: 102421232, 102423317.
(S)-3-Hydroxybutanoyl-CoA <=> Acetoacetyl-CoA. (S)-3-Hydroxybutanoyl-CoA + NAD+ <=> Acetoacetyl-CoA + NADH + H+ (R01975, EC 1.1.1.35). Catalysed by 3-hydroxyacyl-CoA dehydrogenase: HADH (102439565); enoyl-CoA hydratase / 3-hydroxyacyl-CoA dehydrogenase / 3,2-trans-enoyl-CoA isomerase: EHHADH.
2-Oxoglutarate => 2-Hydroxyglutarate. 2-Hydroxyglutarate + FAD <=> 2-Oxoglutarate + FADH2 (R03534, EC 1.1.99.2). Catalysed by 2-hydroxyglutarate dehydrogenase: L2HGDH (102436915).

Compounds on the reference map, across all species
Pyruvate; Acetyl-CoA; L-Glutamate; 2-Oxoglutarate; Succinate; Succinyl-CoA; Fumarate; Methanol; Butanoyl-CoA; Acetoacetate; Acetone; Succinate semialdehyde; Butanoic acid; Acetoacetyl-CoA; 4-Aminobutanoate; (S)-3-Hydroxy-3-methylglutaryl-CoA; (R)-Malate; Diacetyl; (R)-Acetoin; Crotonoyl-CoA; 4-Hydroxybutanoic acid; (R)-3-Hydroxybutanoate; (S)-3-Hydroxybutanoyl-CoA; Maleic acid; Butanal; (S)-Acetoin; Propan-2-ol; Vinylacetyl-CoA; Glutaconyl-1-CoA; Butanoylphosphate; 2-Hydroxyglutarate; (R,R)-Butane-2,3-diol; (S,S)-Butane-2,3-diol; 2-Hydroxyglutaryl-CoA; (R)-3-Hydroxybutanoyl-CoA; (R)-3-((R)-3-Hydroxybutanoyloxy)butanoate; (S)-2-Acetolactate; 1-Butanol; Poly-beta-hydroxybutyrate; 3-Butynoate; 3-Butyn-1-al; 3-Butyn-1-ol; 4-Hydroxybutyryl-CoA; Methyl acetate; meso-2,3-Butanediol; Propane; Butane

Modules complete in this genome
GABA (gamma-Aminobutyrate) shunt (M00027)

Related pathways
Glycolysis / Gluconeogenesis; Citrate cycle (TCA cycle); Alanine, aspartate and glutamate metabolism; Arginine and proline metabolism; Pyruvate metabolism; Vitamin B6 metabolism
